Organism: Rhinoptilus africanus. Proteins placed by automatic annotation (unreviewed entries).

Other members. Genes: Gk_0 (RHIAFR_R07201, A0A7L1IWU7), Gk_1 (RHIAFR_R13859, A0A7L1J9T6)

Pathway: glycerol degradation via glycerol kinase pathway (polyol metabolism) in Rhinoptilus africanus.
